EMBL GEMs Nesterenkonia jeotgali CD08 7: Fatty Acid Degradation
Organism: Nesterenkonia jeotgali CD08 7
3 reactions and 4 genes.
The model file names no subsystems; reactions are grouped by the subsystem or pathway that their identifiers have in BiGG, VMH, KEGG or MetaCyc, so a group may be only a fragment of its pathway.

1. Acyl-CoA dehydrogenase (butanoyl-CoA), EC 1.3.99.2
   Crotonoyl-CoA + H+ + NADH => Butanoyl-CoA + NAD+  (cytosol)
   Genes: WP_058887849.1 or WP_058888099.1 or WP_058889389.1

2. Acyl-CoA dehydrogenase (hexanoyl-CoA), EC 1.3.1.44
   H+ + Trans-Hex-2-enoyl-CoA + NADH => Hexanoyl-CoA (n-C6:0CoA) + NAD+  (cytosol)
   Genes: WP_058887849.1 or WP_058889389.1

3. Fatty acid  CoA ligase  tetradecanoate
   ATP + CoA + Tetradecanoate (n-C14:0) => AMP + Diphosphate + Tetradecanoyl-CoA (n-C14:0CoA)  (cytosol)
   Genes: WP_083504640.1

Genes: WP_058887849.1, WP_058888099.1, WP_058889389.1, WP_083504640.1